# ABC transporters - Halomonas litopenaei
KEGG pathway hlb02010
Organism: Halomonas litopenaei (Prokaryotes > Bacteria > other Gammaproteobacteria > Halomonas)
Derived from the reference map by orthology, which does not show that the pathway is active here.
Only part of this genome's gene assignments is listed here.
Class: Environmental Information Processing > Membrane transport

Interactions and regulation (reference wiring, genes placed by orthology)
  Sulfate/Thiosulfate is linked to cysP (relation type not given).
  Orthophosphate is linked to pstC (relation type not given).
  Orthophosphoric monoester is linked to phnC (relation type not given).
  Lipopolysaccharide is linked to lptB (relation type not given).
  D-Methionine is linked to ACS8MR_11715 [metN] (relation type not given).
  Urea is linked to the complex of urtE + urtD + urtC + urtA (relation type not given).
  Phospholipid is linked to mlaD (relation type not given).

Genes
  pstC (ACS8MR_07520): phosphate transport system permease protein [K02037]
  phnC (ACS8MR_19905): phosphonate transport system ATP-binding protein [K02041; EC 7.3.2.2]
  cysP (ACS8MR_05155): sulfate/thiosulfate transport system substrate-binding protein [K02048]
  mlaD (ACS8MR_07700): phospholipid/cholesterol/gamma-HCH transport system substrate-binding protein [K02067]
  ACS8MR_11715: methionine ABC transporter ATP-binding protein [K02071]
  lptB (ACS8MR_07660): lipopolysaccharide export system ATP-binding protein [K06861; EC 7.5.2.5]
  ftsE (ACS8MR_02500): cell division transport system ATP-binding protein [K09812]
  urtA (ACS8MR_11930): urea transport system substrate-binding protein [K11959]
  urtC (ACS8MR_11920): urea transport system permease protein [K11961]
  urtD (ACS8MR_11915): urea transport system ATP-binding protein [K11962]
  urtE (ACS8MR_11910): urea transport system ATP-binding protein [K11963]
